Nitrogen metabolism in Solanum lycopersicum

Class: Energy metabolism. Proteins placed by automatic annotation (unreviewed entries).

Member: glutamate synthase (NADH) (EC 1.4.1.14). Genes: LOC101254281 (A0A3Q7FKX4)
  2 L-glutamate + NAD(+) = L-glutamine + 2-oxoglutarate + NADH + H(+) [RHEA:13753]
Other members. Genes: LOC101246028 (A0A3Q7FLA3)
